Organism: Acidilutibacter cellobiosedens JN-28, genome GCF_004103715.1 (Tissierellia); 14 of 20 orthologous groups of one pathway present.

- PurF, Glutamine phosphoribosylpyrophosphate amidotransferase (COG0034; EC 2.4.2.14): EQM13_RS02410 (WP_240662985.1, 468 aa)
- PurD, Phosphoribosylamine-glycine ligase (COG0151; EC 6.3.4.13): EQM13_RS02390 (WP_114218353.1, 419 aa)
- PurN, Folate-dependent phosphoribosylglycinamide formyltransferase (COG0299; EC 2.1.2.2): EQM13_RS02400 (WP_128751858.1, 208 aa)
- PurL1, Phosphoribosylformylglycinamidine (FGAM) synthase, synthetase domain (COG0046; EC 6.3.5.3): EQM13_RS02425 (WP_071139793.1, 1254 aa)
- PurL2, Phosphoribosylformylglycinamidine (FGAM) synthase, glutamine amidotransferase domain (COG0047; EC 6.3.5.3): EQM13_RS02425 (WP_071139793.1, 1254 aa)
- PurM, Phosphoribosylaminoimidazole (AIR) synthetase (COG0150; EC 6.3.3.1): EQM13_RS02405 (WP_128751859.1, 347 aa)
- PurE, Phosphoribosylcarboxyaminoimidazole (NCAIR) mutase (COG0041; EC 5.4.99.18): EQM13_RS02420 (WP_071139794.1, 162 aa)
- PurC, Phosphoribosylaminoimidazole-succinocarboxamide (SAICAR) synthase (COG0152; EC 6.3.2.6): EQM13_RS02415 (WP_071139795.1, 234 aa)
- PurB, Adenylosuccinate lyase (COG0015; EC 4.3.2.2): EQM13_RS05695 (WP_206172872.1, 477 aa)
- PurH, Phosphoribosylaminoimidazolecarboxamide formyltransferase (AICAR transformylase) (COG0138; EC 2.1.2.3): EQM13_RS02395 (WP_128751857.1, 510 aa)
- PurA, Adenylosuccinate synthase (COG0104; EC 6.3.4.4): EQM13_RS05700 (WP_128752201.1, 424 aa)
- GuaB, IMP dehydrogenase/GMP reductase (COG0516; EC 1.1.1.205): EQM13_RS03895 (WP_071139668.1, 483 aa), EQM13_RS16620 (WP_128753287.1, 499 aa)
- GuaA1, GMP synthase, glutamine amidotransferase domain (COG0518; EC 6.3.5.2): EQM13_RS03900 (WP_071139669.1, 513 aa)
- GuaA2, GMP synthase, PP-ATPase domain/subunit (COG0519; EC 6.3.5.2): EQM13_RS03900 (WP_071139669.1, 513 aa)
Not found in this genome: PurT (COG0027), PurU (COG0788), PurS (COG1828), PurK (COG0026), PurP (COG1759), PurO (COG3363)

Pathway or system: Purine biosynthesis.
